Novobiocin biosynthesis - Bradyrhizobium icense
KEGG pathway bic00401
Organism: Bradyrhizobium icense (Prokaryotes > Bacteria > Alphaproteobacteria > Bradyrhizobium)
Projected from a reference pathway through KEGG orthologs, so not all of it need apply to this organism.
Class: Metabolism > Biosynthesis of other secondary metabolites

Reactions
L-Tyrosine <=> 3-(4-Hydroxyphenyl)pyruvate. L-Tyrosine + 2-Oxoglutarate <=> 3-(4-Hydroxyphenyl)pyruvate + L-Glutamate (R00734, EC 2.6.1.1, 2.6.1.9). Catalysed by aspartate aminotransferase: LMTR13_25020, LMTR13_25100, LMTR13_32825; histidinol-phosphate aminotransferase: LMTR13_24875, LMTR13_34560.
Prephenate => 3-(4-Hydroxyphenyl)pyruvate. Prephenate + NAD+ <=> 3-(4-Hydroxyphenyl)pyruvate + CO2 + NADH + H+ (R01728, EC 1.3.1.12). Catalysed by cyclohexadieny/prephenate dehydrogenase: LMTR13_34565.
